Glutathione biosynthesis in Kineobactrum salinum

Class: Sulfur metabolism. Proteins placed by automatic annotation (unreviewed entries).

Sub-pathway: glutathione from L-cysteine and L-glutamate
Step 1 of 2: glutamate--cysteine ligase (EC 6.3.2.2). Genes: gshA (G3T16_07340, A0A6C0U8Y3)
  L-cysteine + L-glutamate + ATP = gamma-L-glutamyl-L-cysteine + ADP + phosphate + H(+) [RHEA:13285]
Step 2 of 2: glutathione synthase (EC 6.3.2.3). Genes: gshB (G3T16_09020, A0A6C0U548)
  gamma-L-glutamyl-L-cysteine + glycine + ATP = glutathione + ADP + phosphate + H(+) [RHEA:13557]
